Adenosylcobalamin biosynthesis in Streptomyces tubercidicus

Class: Cofactor biosynthesis. Proteins placed by automatic annotation (unreviewed entries).

Sub-pathway: cob(II)yrinate a,c-diamide from precorrin-2 (aerobic route)
Step 9 of 10: hydrogenobyrinic acid a,c-diamide synthase (glutamine-hydrolyzing) (EC 6.3.5.9). Genes: cobB (Stube_53440, A0A640V155)
  hydrogenobyrinate + 2 L-glutamine + 2 ATP + 2 H2O = hydrogenobyrinate a,c-diamide + 2 L-glutamate + 2 ADP + 2 phosphate + 2 H(+) [RHEA:12544]

Sub-pathway: cob(II)yrinate a,c-diamide from sirohydrochlorin (anaerobic route)
Step 6 of 10: cobalt-precorrin-5B (C(1))-methyltransferase (EC 2.1.1.195). Genes: cbiD (Stube_34190, A0A640UXM1)
  Co-precorrin-5B + S-adenosyl-L-methionine = Co-precorrin-6A + S-adenosyl-L-homocysteine [RHEA:26285]

Sub-pathway: adenosylcobalamin from cob(II)yrinate a,c-diamide
Step 2 of 7: corrinoid adenosyltransferase (EC 2.5.1.17). Genes: Stube_19140 (A0A640URA1)
  2 cob(II)yrinate a,c diamide + reduced [electron-transfer flavoprotein] + 2 ATP = 2 adenosylcob(III)yrinate a,c-diamide + 2 triphosphate + oxidized [electron-transfer flavoprotein] + 3 H(+) [RHEA:11528]
  2 cob(II)alamin + reduced [electron-transfer flavoprotein] + 2 ATP = 2 adenosylcob(III)alamin + 2 triphosphate + oxidized [electron-transfer flavoprotein] + 3 H(+) [RHEA:28671]
Step 5 of 7: adenosylcobinamide-phosphate guanylyltransferase (EC 2.7.7.62); adenosylcobinamide kinase (EC 2.7.1.156). Genes: Stube_50250 (A0A640UYC3)
  adenosylcob(III)inamide phosphate + GTP + H(+) = adenosylcob(III)inamide-GDP + diphosphate [RHEA:22712]
  adenosylcob(III)inamide + ATP = adenosylcob(III)inamide phosphate + ADP + H(+) [RHEA:15769]
  adenosylcob(III)inamide + GTP = adenosylcob(III)inamide phosphate + GDP + H(+) [RHEA:15765]
Step 7 of 7: adenosylcobinamide-GDP ribazoletransferase (EC 2.7.8.26). Genes: cobS (Stube_50190, A0A640V2E4)
  alpha-ribazole + adenosylcob(III)inamide-GDP = adenosylcob(III)alamin + GMP + H(+) [RHEA:16049]
  alpha-ribazole 5'-phosphate + adenosylcob(III)inamide-GDP = adenosylcob(III)alamin 5'-phosphate + GMP + H(+) [RHEA:23560]

Not placed at a step:
Other members. Genes: cobM (Stube_34160, A0A640URT7), cobH (Stube_34260, A0A640URU7), Stube_34200 (A0A640UT45), cobL (Stube_34150, A0A640UTK4), cobI (Stube_34250, A0A640UTL7), cobQ (Stube_53470, A0A640UZ74), Stube_56930 (A0A640V0T8), cobD (Stube_53480, A0A640V1A8)
